One subsystem of EMBL GEMs Sanguibacter keddieii DSM 10542, a genome-scale metabolic model of Sanguibacter keddieii DSM 10542: 6 reactions and 4 genes.
The model file names no subsystems; reactions are grouped by the subsystem or pathway that their identifiers have in BiGG, VMH, KEGG or MetaCyc, so a group may be only a fragment of its pathway.

reaction | equation | compartment | EC | gene rule | PMID
4 hydroxyphenylacetate 3 monooxygenase nadh | H+ + NADH + O2 + 4-Hydroxyphenylacetate -> H2O + NAD+ + 3-4-Dihydroxyphenylacetate | cytosol | 1.14.14.9 | WP_012865251.1 | -
3 4 dihydroxyphenylacetate 2 3 dioxygenase | O2 + 3-4-Dihydroxyphenylacetate -> H+ + 2-Hydroxy-5-carboxymethylmuconate-Semialdehyde | cytosol | 1.13.11.15 | - | -
4 carboxy 2 hydroxymuconate 6 semialdehyde dehydrogenase | H2O + NAD+ + 2-Hydroxy-5-carboxymethylmuconate-Semialdehyde -> 2 H+ + NADH + 5-Carboxymethyl-2-hydroxymuconate | cytosol | 1.2.1.60 | - | -
5 carboxy 2 oxohept 3 enedioate decarboxylation | H+ + 5-Carboxy-2-oxohept-3-enedioate -> CO2 + 2-Hydroxyhepta-2-4-dienedioate | cytosol | - | WP_012866114.1 | -
2hh24dd hydratase | H2O + 2-Hydroxyhepta-2-4-dienedioate -> 4-Hydroxy-2-ketopimelate | cytosol | - | WP_012866519.1 | -
4h2kpi Lyase | 4-Hydroxy-2-ketopimelate -> Pyruvate + Succinic semialdehyde | cytosol | 4.1.2.52 | WP_012866521.1 | -

Subsystem: 4 hydroxyphenylacetate catabolism